A KEGG organism pathway
Organism: Methanolobus sediminis (Prokaryotes > Archaea > Methanobacteriota > Methanolobus)
Genes are placed on KEGG's reference pathway by orthology. The organism may not use every step.

Genes
prf1 (RE474_06445): peptide chain release factor aRF-1 [K03265]
RE474_06765: Vms1/Ankzf1 family peptidyl-tRNA hydrolase [K03265]
RE474_04065: mRNA surveillance protein pelota [K06965]

This pathway is mRNA surveillance pathway - Methanolobus sediminis.
KEGG pathway mseb03015
Class: Genetic Information Processing > Translation
